Organism: Mus musculus (translated from human by orthology)
Modification: phosphorylation
Evidence: text mining, prediction, high-throughput screens or automatic expansion of pathway diagrams; not curated as such by hand; the effect may be indirect

Proteins and sites reported downstream:
1. Src: Tyr418 [REACH; PMID 18211905]; Tyr424 [REACH; PMID 18211905]

Upstream protein: Cd63
Protein name: CD63 antigen